EMBL GEMs Actinoalloteichus hoggarensis DSM 45943: Nucleotide Salvage Pathway
Organism: Actinoalloteichus hoggarensis DSM 45943
90 reactions and 63 genes.
The model file names no subsystems; reactions are grouped by the subsystem or pathway that their identifiers have in BiGG, VMH, KEGG or MetaCyc, so a group may be only a fragment of its pathway.

1. Adenylate kinase (ADK1), EC 2.7.4.3
   AMP + ATP <-> 2 ADP  (cytosol)
   Genes: WP_093939985.1

2. Adentylate kinase (GTP) (ADK3), EC 2.7.4.4
   AMP + GTP <-> ADP + GDP  (cytosol)
   Genes: WP_093939985.1

3. Adenylate cyclase (ADNCYC), EC 4.6.1.1
   ATP -> CAMP + Diphosphate  (cytosol)
   Genes: WP_093939559.1

4. 3',5'-cyclic-nucleotide phosphodiesterase (PDE1), EC 3.1.4.53
   CAMP + H2O -> AMP + H+  (cytosol)
   Genes: WP_093942853.1 or WP_093944098.1

5. ADPribose diphosphatase (ADPRDP), EC 3.6.1.13
   ADPribose + H2O -> AMP + 2 H+ + Alpha-D-Ribose 5-phosphate  (cytosol)
   Genes: WP_093940531.1 or WP_093940600.1 or WP_093940976.1 or WP_093942570.1 or WP_093943161.1 or WP_093943986.1

6. Ap4A synthetase (AP4AS), EC 2.7.7
   2 ATP + H+ -> P1,P4-Bis(5'-adenosyl) tetraphosphate + Diphosphate  (cytosol)
   Genes: WP_093944058.1

7. Ap4A hydrolase (AP4AH), EC 3.6.1.41
   P1,P4-Bis(5'-adenosyl) tetraphosphate + H2O -> 2 ADP + 2 H+  (cytosol)
   Genes: WP_093940125.1 or WP_093941131.1

8. ATP amine hydrolysis (spontaneous) (ATPHs), EC 3.5.4.18
   ATP + H+ + H2O -> ITP + Ammonium  (cytosol)
   Genes: none (spontaneous)

9. Adentylate kinase (ITP) (ADK4)
   AMP + ITP <-> ADP + IDP  (cytosol)
   Genes: WP_093939985.1

10. Nucleoside-triphosphatase (ITP) (NTP10), EC 3.6.1.5
   H2O + ITP -> H+ + IDP + Phosphate  (cytosol)
   Genes: WP_093943428.1

11. Nucleoside triphosphate pyrophosphorylase (itp) (NTPP9), EC 3.6.1.8
   H2O + ITP -> H+ + IMP + Diphosphate  (cytosol)
   Genes: WP_093940080.1 or WP_093940467.1

12. 5'-nucleotidase (IMP) (NTD11), EC 3.1.3.5
   H2O + IMP -> Inosine + Phosphate  (cytosol)
   Genes: WP_093942959.1

13. Inosine hydrolase (INSH), EC 3.2.2.8
   H2O + Inosine -> Hypoxanthine + D-Ribose  (cytosol)
   Genes: WP_093944669.1

14. Hypoxanthine phosphoribosyltransferase (Hypoxanthine) (HXPRT), EC 2.4.2.8
   Hypoxanthine + 5-Phospho-alpha-D-ribose 1-diphosphate -> IMP + Diphosphate  (cytosol)
   Genes: WP_093939766.1

15. Purine-nucleoside phosphorylase (Inosine) (PUNP5), EC 2.4.2.15
   Inosine + Phosphate <-> Hypoxanthine + Alpha-D-Ribose 1-phosphate  (cytosol)
   Genes: WP_093944804.1

16. Purine-nucleoside phosphorylase (Deoxyinosine) (PUNP6), EC 2.4.2.4
   Deoxyinosine + Phosphate <-> 2-Deoxy-D-ribose 1-phosphate + Hypoxanthine  (cytosol)
   Genes: WP_093944804.1

17. Purine-nucleoside phosphorylase (Deoxyadenosine) (PUNP2), EC 2.4.2.1
   Deoxyadenosine + Phosphate <-> 2-Deoxy-D-ribose 1-phosphate + Adenine  (cytosol)
   Genes: WP_093944804.1

18. Purine-nucleoside phosphorylase (Deoxyguanosine) (PUNP4), EC 2.4.2.4
   Deoxyguanosine + Phosphate <-> 2-Deoxy-D-ribose 1-phosphate + Guanine  (cytosol)
   Genes: WP_093944804.1

19. Thymidine phosphorylase (TMDPP), EC 2.4.2.4
   Phosphate + Thymidine <-> 2-Deoxy-D-ribose 1-phosphate + Thymine  (cytosol)
   Genes: WP_093943575.1

20. Guanine phosphoribosyltransferase (GUAPRT), EC 2.4.2.8
   Guanine + 5-Phospho-alpha-D-ribose 1-diphosphate -> GMP + Diphosphate  (cytosol)
   Genes: WP_093941518.1

21. Guanylate kinase (GMP:ATP) (GK1), EC 2.7.4.8
   ATP + GMP <-> ADP + GDP  (cytosol)
   Genes: WP_093941365.1

22. 5'-nucleotidase (GMP) (NTD9), EC 3.1.3.5
   GMP + H2O -> Guanosine + Phosphate  (cytosol)
   Genes: WP_093940272.1 or WP_093942959.1

23. Purine-nucleoside phosphorylase (Guanosine) (PUNP3), EC 2.4.2.15
   Guanosine + Phosphate <-> Guanine + Alpha-D-Ribose 1-phosphate  (cytosol)
   Genes: WP_093944804.1

24. Purine-nucleoside phosphorylase (Adenosine) (PUNP1), EC 2.4.2.1
   Adenosine + Phosphate <-> Adenine + Alpha-D-Ribose 1-phosphate  (cytosol)
   Genes: WP_093944804.1

25. Adenine phosphoribosyltransferase (ADPT), EC 2.4.2.8
   Adenine + 5-Phospho-alpha-D-ribose 1-diphosphate -> AMP + Diphosphate  (cytosol)
   Genes: WP_093941518.1

26. Purine-nucleoside phosphorylase (Xanthosine) (PUNP7), EC 2.4.2.1
   Phosphate + Xanthosine <-> Alpha-D-Ribose 1-phosphate + Xanthine  (cytosol)
   Genes: WP_093944804.1

27. Pyrimidine-nucleoside phosphorylase (uracil) (PYNP2r), EC 2.4.2.3
   Phosphate + Uridine <-> Alpha-D-Ribose 1-phosphate + Uracil  (cytosol)
   Genes: WP_093944693.1

28. Uracil phosphoribosyltransferase (UPPRT), EC 2.4.2.9
   5-Phospho-alpha-D-ribose 1-diphosphate + Uracil -> Diphosphate + UMP  (cytosol)
   Genes: WP_093941358.1 or WP_093943557.1

29. 5'-nucleotidase (UMP) (NTD2), EC 3.1.3.5
   H2O + UMP -> Phosphate + Uridine  (cytosol)
   Genes: WP_093940272.1 or WP_093942280.1 or WP_093942959.1 or WP_093943330.1

30. UMP kinase (UMPK), EC 2.7.4.4
   ATP + UMP <-> ADP + UDP  (cytosol)
   Genes: WP_093940848.1 or WP_093944314.1

31. Cytosine deaminase (CSND), EC 3.5.4.1
   Cytosine + H+ + H2O -> Ammonium + Uracil  (cytosol)
   Genes: WP_093939656.1

32. Cytidylate kinase (CMP) (CYTK1), EC 2.7.4.25
   ATP + CMP <-> ADP + CDP  (cytosol)
   Genes: WP_093944314.1

33. Nucleoside-diphosphate kinase (ATP:CDP) (NDPK3), EC 2.7.4.6
   ATP + CDP <-> ADP + CTP  (cytosol)
   Genes: WP_093940722.1

34. Nucleoside-triphosphatase (CTP) (NTP5), EC 3.6.1.5
   CTP + H2O -> CDP + H+ + Phosphate  (cytosol)
   Genes: WP_093943428.1

35. Ribonucleoside-diphosphate reductase (CDP) (RNDR3), EC 1.17.4.1
   CDP + Reduced thioredoxin -> DCDP + H2O + Oxidized thioredoxin  (cytosol)
   Genes: WP_093940618.1 or WP_093943991.1 or WP_093944270.1 or (WP_093941217.1 and WP_093941218.1)

36. Cytidylate kinase (dCMP) (CYTK2), EC 2.7.4.25
   ATP + DCMP <-> ADP + DCDP  (cytosol)
   Genes: WP_093944314.1

37. Nucleoside-diphosphate kinase (ATP:dCDP) (NDPK7), EC 2.7.4.6
   ATP + DCDP <-> ADP + DCTP  (cytosol)
   Genes: WP_093940722.1

38. DCTP deaminase (DCTPD), EC 3.5.4.13
   DCTP + H+ + H2O -> DUTP + Ammonium  (cytosol)
   Genes: WP_093943920.1

39. DUTP diphosphatase (DUTPDP), EC 3.6.1.23
   DUTP + H2O -> DUMP + H+ + Diphosphate  (cytosol)
   Genes: WP_093940080.1 or WP_093940773.1

40. 5'-nucleotidase (dUMP) (NTD1), EC 3.1.3.89
   DUMP + H2O -> Deoxyuridine + Phosphate  (cytosol)
   Genes: WP_093940272.1 or WP_093942280.1 or WP_093942959.1 or WP_093943330.1

41. Deoxyuridine kinase (ATP:Deoxyuridine) (DURIK1), EC 2.7.1.21
   ATP + Deoxyuridine -> ADP + DUMP + H+  (cytosol)
   Genes: WP_093944448.1

42. Thymidylate synthase (TMDS), EC 2.1.1.45
   DUMP + 5,10-Methylenetetrahydrofolate -> 7,8-Dihydrofolate + DTMP  (cytosol)
   Genes: WP_093940919.1

43. DTMP kinase (DTMPK), EC 2.7.4.9
   ATP + DTMP <-> ADP + DTDP  (cytosol)
   Genes: WP_093939746.1 or WP_093944775.1

44. Nucleoside-diphosphate kinase (ATP:dTDP) (NDPK4), EC 2.7.4.6
   ATP + DTDP <-> ADP + DTTP  (cytosol)
   Genes: WP_093940722.1

45. Nucleoside triphosphate pyrophosphorylase (dttp) (NTPP7), EC 3.6.1.19
   DTTP + H2O -> DTMP + H+ + Diphosphate  (cytosol)
   Genes: WP_093940080.1

46. 5'-nucleotidase (dTMP) (NTD5), EC 3.1.3.89
   DTMP + H2O -> Phosphate + Thymidine  (cytosol)
   Genes: WP_093940272.1 or WP_093942280.1 or WP_093942959.1 or WP_093943330.1

47. Thymidine kinase (ATP:thymidine) (TMDK1), EC 2.7.1.21
   ATP + Thymidine -> ADP + DTMP + H+  (cytosol)
   Genes: WP_093944448.1

48. Nucleoside-diphosphate kinase (ATP:dUDP) (NDPK6), EC 2.7.4.6
   ATP + DUDP <-> ADP + DUTP  (cytosol)
   Genes: WP_093940722.1

49. Nucleoside triphosphate pyrophosphorylase (dctp) (NTPP3), EC 3.6.1.65
   DCTP + H2O -> DCMP + H+ + Diphosphate  (cytosol)
   Genes: WP_093940080.1 or WP_093942483.1

50. 5'-nucleotidase (dCMP) (NTD3), EC 3.1.3.89
   DCMP + H2O -> Deoxycytidine + Phosphate  (cytosol)
   Genes: WP_093940272.1 or WP_093942959.1

51. Deoxycytidine deaminase (DCYTD), EC 3.5.4.5
   Deoxycytidine + H+ + H2O -> Deoxyuridine + Ammonium  (cytosol)

52. Nucleoside triphosphate pyrophosphorylase (ctp) (NTPP4), EC 3.6.1.8
   CTP + H2O -> CMP + H+ + Diphosphate  (cytosol)
   Genes: WP_093940080.1 or WP_093942483.1

53. Diguanylate cyclase (DGUNC)
   2 GTP -> 2 Diphosphate + Cyclic diguanosine monophosphate  (cytosol)
   Genes: WP_093940074.1 or WP_093943462.1 or WP_093943810.1 or WP_093943841.1 or WP_093943972.1 or WP_093943994.1 or WP_093944098.1 or WP_093944100.1 or WP_093944789.1

54. GTP diphosphohydrolase (GTPH1), EC 3.6.1.5
   GTP + 2 H2O -> GMP + 2 H+ + 2 Phosphate  (cytosol)
   Genes: WP_093941192.1

55. GTP amine hydrolysis (spontaneous) (GTPHs)
   GTP + H+ + H2O -> Ammonium + XTP  (cytosol)
   Genes: none (spontaneous)

56. Nucleoside triphosphate pyrophosphorylase (xtp) (NTPP11), EC 3.6.1.66
   H2O + XTP -> H+ + Diphosphate + Xanthosine 5'-phosphate  (cytosol)
   Genes: WP_093940467.1

57. 5'-nucleotidase (XMP) (NTD10), EC 3.1.3.5
   H2O + Xanthosine 5'-phosphate -> Phosphate + Xanthosine  (cytosol)
   Genes: WP_093940272.1 or WP_093942959.1

58. Xanthosine hydrolase (XTSNH), EC 3.2.2.1
   H2O + Xanthosine -> D-Ribose + Xanthine  (cytosol)
   Genes: WP_093944669.1

59. Guanylate cyclase (GUACYC), EC 4.6.1.2
   GTP -> 3',5'-Cyclic GMP + Diphosphate  (cytosol)
   Genes: WP_093939559.1

60. 3',5'-cyclic-nucleotide phosphodiesterase (PDE4), EC 3.1.4.35
   3',5'-Cyclic GMP + H2O -> GMP + H+  (cytosol)
   Genes: WP_093942853.1

61. Linear diguanylate phosphodiesterase (LDGUNPD)
   H2O + 5-Phosphoguanylyl(3->5)guanosine -> 2 GMP + H+  (cytosol)

62. Nucleoside-diphosphate kinase (ATP:GDP) (NDPK1), EC 2.7.4.6
   ATP + GDP <-> ADP + GTP  (cytosol)
   Genes: WP_093940722.1

63. Nucleoside-diphosphate kinase (ATP:UDP) (NDPK2), EC 2.7.4.6
   ATP + UDP <-> ADP + UTP  (cytosol)
   Genes: WP_093940722.1

64. Nucleoside triphosphate pyrophosphorylase (utp) (NTPP8), EC 3.6.1.8
   H2O + UTP -> H+ + Diphosphate + UMP  (cytosol)
   Genes: WP_093940080.1

65. Nicotinate-nucleotide adenylyltransferase (NNATr), EC 2.7.7.18
   ATP + H+ + Nicotinate D-ribonucleotide <-> Deamino-NAD+ + Diphosphate  (cytosol)
   Genes: WP_093940741.1 or WP_093944238.1

66. 5'-nucleotidase (CMP) (NTD4), EC 3.1.3.91
   CMP + H2O -> Cytidine + Phosphate  (cytosol)
   Genes: WP_093940272.1 or WP_093942959.1

67. Cytidine deaminase (CYTD), EC 3.5.4.5
   Cytidine + H+ + H2O -> Ammonium + Uridine  (cytosol)
   Genes: WP_093943576.1

68. 5'-nucleotidase (AMP) (NTD7), EC 3.1.3.5
   AMP + H2O -> Adenosine + Phosphate  (cytosol)
   Genes: WP_093940272.1 or WP_093942959.1

69. Adenosine deaminase (ADA), EC 3.5.4.4
   Adenosine + H+ + H2O -> Inosine + Ammonium  (cytosol)
   Genes: WP_093941456.1 or WP_093943574.1 or WP_093944193.1

70. Adenosine kinase (ADNK1), EC 2.7.1.74
   Adenosine + ATP -> ADP + AMP + H+  (cytosol)
   Genes: WP_093944723.1

71. Nucleoside-triphosphatase (GTP) (NTP3), EC 3.6.5.6
   GTP + H2O -> GDP + H+ + Phosphate  (cytosol)
   Genes: WP_093943428.1

72. Nucleoside triphosphate pyrophosphorylase (gtp) (NTPP2), EC 3.6.1.8
   GTP + H2O -> GMP + H+ + Diphosphate  (cytosol)
   Genes: WP_093940080.1

73. Nucleoside triphosphate pyrophosphorylase (atp) (NTPP6), EC 3.6.1.8
   ATP + H2O -> AMP + H+ + Diphosphate  (cytosol)
   Genes: WP_093940080.1

74. Nucleoside triphosphate tripolyhydrolase (NTPTP2)
   GTP + H2O -> Guanosine + Inorganic triphosphate  (cytosol)
   Genes: WP_093943116.1

75. Ribonucleoside-diphosphate reductase (ADP) (RNDR1), EC 1.17.4.1
   ADP + Reduced thioredoxin -> DADP + H2O + Oxidized thioredoxin  (cytosol)
   Genes: WP_093940618.1 or WP_093943991.1 or WP_093944270.1 or (WP_093941217.1 and WP_093941218.1)

76. Deoxyadenylate kinase (DADK), EC 2.7.4.3
   ATP + DAMP <-> ADP + DADP  (cytosol)
   Genes: WP_093944891.1

77. Nucleoside-diphosphate kinase (ATP:dADP) (NDPK8), EC 2.7.4.6
   ATP + DADP <-> ADP + DATP  (cytosol)
   Genes: WP_093940722.1

78. DATP amine hydrolysis (spontaneous) (DATPHs)
   DATP + H+ + H2O -> DITP + Ammonium  (cytosol)
   Genes: none (spontaneous)

79. Nucleoside triphosphate pyrophosphorylase (ditp) (NTPP10), EC 3.6.1.66
   DITP + H2O -> DIMP + H+ + Diphosphate  (cytosol)
   Genes: WP_093940080.1 or WP_093940467.1

80. 5'-nucleotidase (dIMP) (NTD12)
   DIMP + H2O -> Deoxyinosine + Phosphate  (cytosol)
   Genes: WP_093942959.1

81. Nucleoside triphosphate pyrophosphorylase (datp) (NTPP5), EC 3.6.1.19
   DATP + H2O -> DAMP + H+ + Diphosphate  (cytosol)
   Genes: WP_093940080.1

82. 5'-nucleotidase (dAMP) (NTD6), EC 3.1.3.89
   DAMP + H2O -> Deoxyadenosine + Phosphate  (cytosol)
   Genes: WP_093940272.1 or WP_093942959.1

83. Deoxyadenosine deaminase (DADA), EC 3.5.4.4
   Deoxyadenosine + H+ + H2O -> Deoxyinosine + Ammonium  (cytosol)
   Genes: WP_093941456.1 or WP_093944193.1

84. Ribonucleoside-diphosphate reductase (GDP) (RNDR2), EC 1.17.4.1
   GDP + Reduced thioredoxin -> DGDP + H2O + Oxidized thioredoxin  (cytosol)
   Genes: WP_093940618.1 or WP_093943991.1 or WP_093944270.1 or (WP_093941217.1 and WP_093941218.1)

85. Deoxyguanylate kinase (dGMP:ATP) (DGK1), EC 2.7.4.8
   ATP + DGMP <-> ADP + DGDP  (cytosol)
   Genes: WP_093941365.1

86. Nucleoside-diphosphate kinase (ATP:dGDP) (NDPK5), EC 2.7.4.6
   ATP + DGDP <-> ADP + DGTP  (cytosol)
   Genes: WP_093940722.1

87. Nucleoside triphosphate pyrophosphorylase (dgtp) (NTPP1), EC 3.6.1.19
   DGTP + H2O -> DGMP + H+ + Diphosphate  (cytosol)
   Genes: WP_093940080.1

88. 5'-nucleotidase (dGMP) (NTD8), EC 3.1.3.89
   DGMP + H2O -> Deoxyguanosine + Phosphate  (cytosol)
   Genes: WP_093940272.1 or WP_093942959.1

89. Nucleoside triphosphate tripolyhydrolase (NTPTP1), EC 3.1.5.1
   DGTP + H2O -> Deoxyguanosine + Inorganic triphosphate  (cytosol)
   Genes: WP_093943116.1

90. Ribonucleoside-diphosphate reductase (UDP) (RNDR4), EC 1.17.4.1
   Reduced thioredoxin + UDP -> DUDP + H2O + Oxidized thioredoxin  (cytosol)
   Genes: WP_093940618.1 or WP_093943991.1 or WP_093944270.1 or (WP_093941217.1 and WP_093941218.1)

Genes: WP_093941456.1, WP_093943574.1, WP_093944193.1, WP_093939985.1, WP_093939559.1, WP_093944723.1, WP_093940531.1, WP_093940600.1, WP_093940976.1, WP_093942570.1, WP_093943161.1, WP_093943986.1, WP_093941518.1, WP_093940125.1, WP_093941131.1, WP_093944058.1, WP_093939656.1, WP_093943576.1, WP_093944314.1, WP_093944891.1, WP_093943920.1, WP_093941365.1, WP_093940074.1, WP_093943462.1, WP_093943810.1, WP_093943841.1, WP_093943972.1, WP_093943994.1, WP_093944098.1, WP_093944100.1, WP_093944789.1, WP_093939746.1, WP_093944775.1, WP_093944448.1, WP_093940080.1, WP_093940773.1, WP_093941192.1, WP_093939766.1, WP_093944669.1, WP_093940722.1, WP_093940741.1, WP_093944238.1, WP_093940272.1, WP_093942280.1, WP_093942959.1, WP_093943330.1, WP_093943428.1, WP_093940467.1, WP_093942483.1, WP_093943116.1, WP_093942853.1, WP_093944804.1, WP_093944693.1, WP_093940618.1, WP_093943991.1, WP_093944270.1, WP_093941217.1, WP_093941218.1, WP_093943575.1, WP_093940919.1, WP_093940848.1, WP_093941358.1, WP_093943557.1